Organism: Helianthus annuus
Source: MapMan bin assignment (PLAZA 5.0)

Genes assigned to this bin (5):
HanXRQChr06g0169381, HanXRQChr09g0251961, HanXRQChr12g0383081, HanXRQChr16g0527241, HanXRQChr17g0565981

MapMan bin: Nutrient uptake > metal homeostasis > iron > iron storage > iron transporter (VIT)
Identifier: 25.4.2.4.3
Parent bin: Nutrient uptake > metal homeostasis > iron > iron storage
